# Fructose and mannose metabolism - Synechocystis sp. PCC 6803
KEGG pathway syz00051
Organism: Synechocystis sp. PCC 6803 (Prokaryotes > Bacteria > Cyanobacteriota > Synechocystis)
Genes are placed on KEGG's reference pathway by orthology. The organism may not use every step.
Class: Metabolism > Carbohydrate metabolism

[GDP-Man biosynthesis, Fru-6P => GDP-Man (module M01000, complete in this genome)]
1. D-Fructose 6-phosphate <=> D-Mannose 6-phosphate. D-Mannose 6-phosphate <=> D-Fructose 6-phosphate (R00772, EC 5.3.1.8). Catalysed by mannose-6-phosphate isomerase: rfbM (MYO_123840), manA (MYO_18390).
2. D-Mannose 6-phosphate <=> D-Mannose 1-phosphate (R01818, EC 5.4.2.8). Catalysed by mannose-1-phosphate guanylyltransferase / phosphomannomutase: MYO_130270.
3. D-Mannose 1-phosphate => GDP-mannose. GTP + D-Mannose 1-phosphate <=> Diphosphate + GDP-mannose (R00885, EC 2.7.7.13). Catalysed by mannose-1-phosphate guanylyltransferase: rfbM (MYO_117040); mannose-1-phosphate guanylyltransferase / phosphomannomutase: MYO_130270.

[GDP-L-Fuc biosynthesis, GDP-Man => GDP-L-Fuc (module M01016, complete in this genome)]
1. GDP-mannose => GDP-4-dehydro-6-deoxy-D-mannose. GDP-mannose <=> GDP-4-dehydro-6-deoxy-D-mannose + H2O (R00888, EC 4.2.1.47). Catalysed by GDPmannose 4,6-dehydratase: yefA (MYO_13520), rfbD (MYO_170).
2. GDP-4-dehydro-6-deoxy-D-mannose => GDP-L-fucose. GDP-L-fucose + NADP+ <=> GDP-4-dehydro-6-deoxy-D-mannose + NADPH + H+ (R05692, EC 1.1.1.271). Catalysed by GDP-L-fucose synthase: MYO_160.

[Further reactions]
* D-Fructose => D-Fructose 6-phosphate. ATP + D-Fructose <=> ADP + D-Fructose 6-phosphate (R00760, EC 2.7.1.4). Catalysed by fructokinase: cscK (MYO_19950).
* D-Fructose 6-phosphate => D-Fructose 1,6-bisphosphate. ATP + D-Fructose 6-phosphate <=> ADP + D-Fructose 1,6-bisphosphate (R00756, EC 2.7.1.11). Catalysed by ATP-dependent phosphofructokinase / diphosphate-dependent phosphofructokinase: pfkA (MYO_12710), pfkA (MYO_128330).
* D-Fructose 1,6-bisphosphate => D-Fructose 6-phosphate. D-Fructose 1,6-bisphosphate + H2O <=> D-Fructose 6-phosphate + Orthophosphate (R00762, EC 3.1.3.11). Catalysed by fructose-1,6-bisphosphatase I: fbp (MYO_118610); fructose-1,6-bisphosphatase II / sedoheptulose-1,7-bisphosphatase: glpX (MYO_114250).
* D-Fructose 6-phosphate <=> D-Fructose 1,6-bisphosphate. Diphosphate + D-Fructose 6-phosphate <=> Orthophosphate + D-Fructose 1,6-bisphosphate (R00764, EC 2.7.1.90). Catalysed by ATP-dependent phosphofructokinase / diphosphate-dependent phosphofructokinase: pfkA.
* D-Fructose 1,6-bisphosphate <=> D-Glyceraldehyde 3-phosphate. D-Fructose 1,6-bisphosphate <=> Glycerone phosphate + D-Glyceraldehyde 3-phosphate (R01068, EC 4.1.2.13). Catalysed by fructose-bisphosphate aldolase, class I: fda (MYO_118460); fructose-bisphosphate aldolase, class II: cbbA (MYO_122430).
* D-Glyceraldehyde 3-phosphate <=> Glycerone phosphate (R01015, EC 5.3.1.1). Catalysed by triosephosphate isomerase (TIM): tpi (MYO_122000).
* D-Fructose 1-phosphate <=> Glycerone phosphate + D-Glyceraldehyde (R02568, EC 4.1.2.13). Catalysed by fructose-bisphosphate aldolase, class I: fda; fructose-bisphosphate aldolase, class II: cbbA.
* D-Allose 6-phosphate <=> D-Allulose 6-phosphate (R09030, EC 5.3.1.6). Catalysed by ribose 5-phosphate isomerase B: rpiB (MYO_117710).

[Modules complete in this genome]
* GDP-L-Fuc biosynthesis, GDP-Man => GDP-L-Fuc (M01016)
* GDP-Man biosynthesis, Fru-6P => GDP-Man (M01000)
